MapMan bin: Protein biosynthesis > translation initiation > mRNA loading
Species: Marchantia polymorpha
Database: MapMan bin assignment (MapMan store resource 538)
Identifier: 17.3.2
Parent bin: Protein biosynthesis > translation initiation
Child terms with annotated genes: Protein biosynthesis > translation initiation > mRNA loading > mRNA unwinding factor (eIF4A) (1); Protein biosynthesis > translation initiation > mRNA loading > eIF4F mRNA unwinding complex (2); Protein biosynthesis > translation initiation > mRNA loading > eIF-iso4F unwinding complex (2); Protein biosynthesis > translation initiation > mRNA loading > mRNA poly-A-tail binding factor (PABP) (1); Protein biosynthesis > translation initiation > mRNA loading > RNA-cap-binding factor (4EHP) (1)

Protein biosynthesis > translation initiation > mRNA loading > mRNA unwinding factor (eIF4A) (1):
mapoly0075s0037

Protein biosynthesis > translation initiation > mRNA loading > eIF4F mRNA unwinding complex (2):
mapoly0005s0006 mapoly0051s0028

Protein biosynthesis > translation initiation > mRNA loading > eIF-iso4F unwinding complex (2):
- mapoly0154s0021
- mapoly0005s0006

Protein biosynthesis > translation initiation > mRNA loading > mRNA poly-A-tail binding factor (PABP) (1):
- mapoly0067s0081

Protein biosynthesis > translation initiation > mRNA loading > RNA-cap-binding factor (4EHP) (1):
mapoly0034s0012
